C5-Branched dibasic acid metabolism - Sanguibacter keddieii
KEGG pathway ske00660
Organism: Sanguibacter keddieii (Prokaryotes > Bacteria > Actinomycetota > Sanguibacter)
The steps and any description are KEGG's general ones. This genome's genes are matched to them by orthology.
Class: Metabolism > Carbohydrate metabolism

## Isoleucine biosynthesis, pyruvate => 2-oxobutanoate (module M00535, partly present)
(1) Pyruvate => (R)-2-Methylmalate. Reaction R07399. No gene is listed for this step.
(2) (R)-2-Methylmalate <=> 2-Methylmaleate. (R)-2-Methylmalate <=> 2-Methylmaleate + H2O (R03896, EC 4.2.1.35). Catalysed by 3-isopropylmalate/(R)-2-methylmalate dehydratase large subunit: Sked_11100; 3-isopropylmalate/(R)-2-methylmalate dehydratase small subunit: Sked_11110.
(3) 2-Methylmaleate <=> D-erythro-3-Methylmalate. 2-Methylmaleate + H2O <=> D-erythro-3-Methylmalate (R03898, EC 4.2.1.35). Catalysed by 3-isopropylmalate/(R)-2-methylmalate dehydratase large subunit: Sked_11100; 3-isopropylmalate/(R)-2-methylmalate dehydratase small subunit: Sked_11110.
(4) D-erythro-3-Methylmalate <=> 2-Oxobutanoate. 2-Oxobutanoate + CO2 + NADH + H+ <=> D-erythro-3-Methylmalate + NAD+ (R00994, EC 1.1.1.85). Catalysed by 3-isopropylmalate dehydrogenase: Sked_10780.

## Further reactions
* Pyruvate => (S)-2-Acetolactate. (S)-2-Acetolactate + CO2 <=> 2 Pyruvate (R00226, EC 2.2.1.6). Catalysed by acetolactate synthase I/II/III large subunit: Sked_10680; acetolactate synthase I/III small subunit: Sked_10690.
* Itaconate <=> Itaconyl-CoA. ATP + Itaconate + CoA <=> ADP + Orthophosphate + Itaconyl-CoA (R02404, EC 6.2.1.5). Catalysed by succinyl-CoA synthetase alpha subunit: Sked_28150; succinyl-CoA synthetase beta subunit: Sked_28160.
